EMBL GEMs Sphingobacterium psychroaquaticum DSM 22418: Glycerophospholipid metabolism
Organism: Sphingobacterium psychroaquaticum DSM 22418
96 reactions and 14 genes.
The model file names no subsystems; reactions are grouped by the subsystem or pathway that their identifiers have in BiGG, VMH, KEGG or MetaCyc, so a group may be only a fragment of its pathway.

- 2-Acyl-sn-glycero-3-phosphoglycerol (n-C16:0) + ATP + Hexadecanoate (n-C16:0) → AMP + Phosphatidylglycerol (dihexadecanoyl, n-C16:0) + Diphosphate in the cytosol. 2-acyl-glycerophospho-glycerol acyltransferase (n-C16:0), no gene assigned.
- Dodecanoyl-ACP (n-C12:0ACP) + H+ + Phosphate → Acyl carrier protein + Dodecanoly-phosphate (n-C12:0) in the cytosol. Acyl-(acyl carrier protein):phosphate acyltransferase (C12:0), encoded by WP_085472270.1.
- Dodecanoly-phosphate (n-C12:0) + Glycerol 3-phosphate → 1-dodecanoyl-sn-glycerol 3-phosphate + H+ + Phosphate in the cytosol. Acyl-phosphate:glycerol-3-phosphate acyltransferase (C12:0), encoded by WP_085471133.1.
- 1-dodecanoyl-sn-glycerol 3-phosphate + Dodecanoyl-ACP (n-C12:0ACP) → Acyl carrier protein + 1,2-didodecanoyl-sn-glycerol 3-phosphate in the cytosol. 1-tetradecanoyl-sn-glycerol 3-phosphate O-acyltransferase (n-C12:0) (EC 2.3.1.51), encoded by WP_085472341.1.
- CTP + H+ + 1,2-didodecanoyl-sn-glycerol 3-phosphate → CDP-1,2-didodecanoylglycerol + Diphosphate in the cytosol. CDP-diacylglycerol synthetase (n-C12:0) (EC 2.7.7.41), encoded by WP_085472216.1.
- CDP-1,2-didodecanoylglycerol + Glycerol 3-phosphate → CMP + H+ + Phosphatidylglycerophosphate (didodecanoyl, n-C12:0) in the cytosol. Phosphatidylglycerol synthase (n-C12:0) (EC 2.7.8.5), no gene assigned.
- CDP-1,2-didodecanoylglycerol + L-Serine → CMP + H+ + Phosphatidylserine (didodecanoyl, n-C12:0) in the cytosol. Phosphatidylserine syntase (n-C12:0) (EC 2.7.8.8), encoded by WP_085471164.1.
- H+ + Phosphatidylserine (didodecanoyl, n-C12:0) → CO2 + Phosphatidylethanolamine (didodecanoyl, n-C12:0) in the cytosol. Phosphatidylserine decarboxylase (n-C12:0) (EC 4.1.1.65), encoded by WP_085473976.1.
- H+ + Myristoyl-ACP (n-C14:0ACP) + Phosphate → Acyl carrier protein + Tetradecanoyl-phosphate (n-C14:0) in the cytosol. Acyl-(acyl carrier protein):phosphate acyltransferase (C14:0), encoded by WP_085472270.1.
- Glycerol 3-phosphate + Tetradecanoyl-phosphate (n-C14:0) → 1-tetradecanoyl-sn-glycerol 3-phosphate + H+ + Phosphate in the cytosol. Acyl-phosphate:glycerol-3-phosphate acyltransferase (C14:0), encoded by WP_085471133.1.
- 1-tetradecanoyl-sn-glycerol 3-phosphate + Myristoyl-ACP (n-C14:0ACP) → Acyl carrier protein + 1,2-ditetradecanoyl-sn-glycerol 3-phosphate in the cytosol. 1-tetradecanoyl-sn-glycerol 3-phosphate O-acyltransferase (n-C14:0) (EC 2.3.1.51), encoded by WP_085472341.1.
- CTP + H+ + 1,2-ditetradecanoyl-sn-glycerol 3-phosphate → CDP-1,2-ditetradecanoylglycerol + Diphosphate in the cytosol. CDP-diacylglycerol synthetase (n-C14:0) (EC 2.7.7.41), encoded by WP_085472216.1.
- CDP-1,2-ditetradecanoylglycerol + Glycerol 3-phosphate → CMP + H+ + Phosphatidylglycerophosphate (ditetradecanoyl, n-C14:0) in the cytosol. Phosphatidylglycerol synthase (n-C14:0), no gene assigned.
- CDP-1,2-ditetradecanoylglycerol + L-Serine → CMP + H+ + Phosphatidylserine (ditetradecanoyl, n-C14:0) in the cytosol. Phosphatidylserine syntase (n-C14:0), encoded by WP_085471164.1.
- H+ + Phosphatidylserine (ditetradecanoyl, n-C14:0) → CO2 + Phosphatidylethanolamine (ditetradecanoyl, n-C14:0) in the cytosol. Phosphatidylserine decarboxylase (n-C14:0), encoded by WP_085473976.1.
- H+ + Phosphate + Cis-tetradec-7-enoyl-[acyl-carrier protein] (n-C14:1) → Acyl carrier protein + Tetradecanoyl-phosphate (n-C14:1) in the cytosol. Acyl-(acyl carrier protein):phosphate acyltransferase (C14:1), encoded by WP_085472270.1.
- Glycerol 3-phosphate + Tetradecanoyl-phosphate (n-C14:1) → 1-tetradec-7-enoyl-sn-glycerol 3-phosphate + H+ + Phosphate in the cytosol. Acyl-phosphate:glycerol-3-phosphate acyltransferase (C14:1), encoded by WP_085471133.1.
- 1-tetradec-7-enoyl-sn-glycerol 3-phosphate + Cis-tetradec-7-enoyl-[acyl-carrier protein] (n-C14:1) → Acyl carrier protein + 1,2-ditetradec-7-enoyl-sn-glycerol 3-phosphate in the cytosol. 1-tetradec-7-enoyl-sn-glycerol 3-phosphate O-acyltransferase (n-C14:1) (EC 2.3.1.51), encoded by WP_085472341.1.
- H+ + Palmitoyl-ACP (n-C16:0ACP) + Phosphate → Acyl carrier protein + Hexadecanoyl-phosphate (n-C16:0) in the cytosol. Acyl-(acyl carrier protein):phosphate acyltransferase (C16:0), encoded by WP_085472270.1.
- Glycerol 3-phosphate + Hexadecanoyl-phosphate (n-C16:0) → 1-hexadecanoyl-sn-glycerol 3-phosphate + H+ + Phosphate in the cytosol. Acyl-phosphate:glycerol-3-phosphate acyltransferase (C16:0), encoded by WP_085471133.1.
- 1-hexadecanoyl-sn-glycerol 3-phosphate + Palmitoyl-ACP (n-C16:0ACP) → Acyl carrier protein + 1,2-dihexadecanoyl-sn-glycerol 3-phosphate in the cytosol. 1-hexadecanoyl-sn-glycerol 3-phosphate O-acyltransferase (n-C16:0) (EC 2.3.1.51), encoded by WP_085472341.1 or WP_085474394.1.
- CTP + H+ + 1,2-dihexadecanoyl-sn-glycerol 3-phosphate → CDP-1,2-dihexadecanoylglycerol + Diphosphate in the cytosol. CDP-diacylglycerol synthetase (n-C16:0) (EC 2.7.7.41), encoded by WP_085472216.1.
- CDP-1,2-dihexadecanoylglycerol + L-Serine → CMP + H+ + Phosphatidylserine (dihexadecanoyl, n-C16:0) in the cytosol. Phosphatidylserine syntase (n-C16:0) (EC 2.7.8.8), encoded by WP_085471164.1.
- H+ + Phosphatidylserine (dihexadecanoyl, n-C16:0) → CO2 + Phosphatidylethanolamine (dihexadecanoyl, n-C16:0) in the cytosol. Phosphatidylserine decarboxylase (n-C16:0) (EC 4.1.1.65), encoded by WP_085472071.1 or WP_085473976.1.
- H2O + 1,2-dihexadecanoyl-sn-glycerol 3-phosphate → 1,2-Diacyl-sn-glycerol (dihexadecanoyl, n-C16:0) + Phosphate in the cytosol. Phosphatidate phosphatase (n-C16:0) (EC 3.1.3.4), encoded by WP_085473553.1.
- 1,2-Diacyl-sn-glycerol (dihexadecanoyl, n-C16:0) + ATP → ADP + H+ + 1,2-dihexadecanoyl-sn-glycerol 3-phosphate in the cytosol. Diacylglycerol kinase (n-C16:0) (EC 2.7.1.107), encoded by WP_085471769.1.
- H+ + Cis-hexadec-9-enoyl-[acyl-carrier protein] (n-C16:1) + Phosphate → Acyl carrier protein + Hexadecanoyl-phosphate (n-C16:1) in the cytosol. Acyl-(acyl carrier protein):phosphate acyltransferase (C16:1), encoded by WP_085472270.1.
- Glycerol 3-phosphate + Hexadecanoyl-phosphate (n-C16:1) → 1-hexadec-9-enoyl-sn-glycerol 3-phosphate + H+ + Phosphate in the cytosol. Acyl-phosphate:glycerol-3-phosphate acyltransferase (C16:1), encoded by WP_085471133.1.
- 1-hexadec-9-enoyl-sn-glycerol 3-phosphate + Cis-hexadec-9-enoyl-[acyl-carrier protein] (n-C16:1) → Acyl carrier protein + 1,2-dihexadec-9-enoyl-sn-glycerol 3-phosphate in the cytosol. 1-hexadec-7-enoyl-sn-glycerol 3-phosphate O-acyltransferase (n-C16:1) (EC 2.3.1.51), encoded by WP_085472341.1.
- CTP + H+ + 1,2-dihexadec-9-enoyl-sn-glycerol 3-phosphate → CDP-1,2-dihexadec-9-enoylglycerol + Diphosphate in the cytosol. CDP-diacylglycerol synthetase (n-C16:1) (EC 2.7.7.41), encoded by WP_085472216.1.
- CDP-1,2-dihexadec-9-enoylglycerol + Glycerol 3-phosphate → CMP + H+ + Phosphatidylglycerophosphate (dihexadec-9-enoyl, n-C16:1) in the cytosol. Phosphatidylglycerol synthase (n-C16:1) (EC 2.7.8.5), no gene assigned.
- CDP-1,2-dihexadec-9-enoylglycerol + L-Serine → CMP + H+ + Phosphatidylserine (dihexadec-9-enoyl, n-C16:1) in the cytosol. Phosphatidylserine syntase (n-C16:1) (EC 2.7.8.8), encoded by WP_085471164.1.
- H+ + Phosphatidylserine (dihexadec-9-enoyl, n-C16:1) → CO2 + Phosphatidylethanolamine (dihexadec-9enoyl, n-C16:1) in the cytosol. Phosphatidylserine decarboxylase (n-C16:1) (EC 4.1.1.65), encoded by WP_085473976.1.
- H+ + Octadecanoyl-ACP (n-C18:0ACP) + Phosphate → Acyl carrier protein + Octadecanoyl-phosphate (n-C18:0) in the cytosol. Acyl-(acyl carrier protein):phosphate acyltransferase (C18:0), encoded by WP_085472270.1.
- Glycerol 3-phosphate + Octadecanoyl-phosphate (n-C18:0) → 1-octadecanoyl-sn-glycerol 3-phosphate + H+ + Phosphate in the cytosol. Acyl-phosphate:glycerol-3-phosphate acyltransferase (C18:0), encoded by WP_085471133.1.
- 1-octadecanoyl-sn-glycerol 3-phosphate + Octadecanoyl-ACP (n-C18:0ACP) → Acyl carrier protein + 1,2-dioctadecanoyl-sn-glycerol 3-phosphate in the cytosol. 1-octadecanoyl-sn-glycerol 3-phosphate O-acyltransferase (n-C18:0) (EC 2.3.1.51), encoded by WP_085472341.1.
- CTP + H+ + 1,2-dioctadecanoyl-sn-glycerol 3-phosphate → CDP-1,2-dioctadecanoylglycerol + Diphosphate in the cytosol. CDP-diacylglycerol synthetase (n-C18:0) (EC 2.7.7.41), encoded by WP_085472216.1.
- CDP-1,2-dioctadecanoylglycerol + Glycerol 3-phosphate → CMP + H+ + Phosphatidylglycerophosphate (dioctadecanoyl, n-C18:0) in the cytosol. Phosphatidylglycerol synthase (n-C18:0) (EC 2.7.8.5), no gene assigned.
- CDP-1,2-dioctadecanoylglycerol + L-Serine → CMP + H+ + Phosphatidylserine (dioctadecanoyl, n-C18:0) in the cytosol. Phosphatidylserine syntase (n-C18:0) (EC 2.7.8.8), encoded by WP_085471164.1.
- H+ + Phosphatidylserine (dioctadecanoyl, n-C18:0) → CO2 + Phosphatidylethanolamine (dioctadecanoyl, n-C18:0) in the cytosol. Phosphatidylserine decarboxylase (n-C18:0) (EC 4.1.1.65), encoded by WP_085472071.1 or WP_085473976.1.
- H+ + Cis-octadec-11-enoyl-[acyl-carrier protein] (n-C18:1) + Phosphate → Acyl carrier protein + Octadecanoyl-phosphate (n-C18:1) in the cytosol. Acyl-(acyl carrier protein):phosphate acyltransferase (C18:1), encoded by WP_085472270.1.
- Glycerol 3-phosphate + Octadecanoyl-phosphate (n-C18:1) → 1-octadec-11-enoyl-sn-glycerol 3-phosphate + H+ + Phosphate in the cytosol. Acyl-phosphate:glycerol-3-phosphate acyltransferase (C18:1), encoded by WP_085471133.1.
- 1-octadec-11-enoyl-sn-glycerol 3-phosphate + Cis-octadec-11-enoyl-[acyl-carrier protein] (n-C18:1) → Acyl carrier protein + 1,2-dioctadec-11-enoyl-sn-glycerol 3-phosphate in the cytosol. 1-octadec-7-enoyl-sn-glycerol 3-phosphate O-acyltransferase (n-C18:1) (EC 2.3.1.51), encoded by WP_085472341.1.
- CTP + H+ + 1,2-dioctadec-11-enoyl-sn-glycerol 3-phosphate → CDP-1,2-dioctadec-11-enoylglycerol + Diphosphate in the cytosol. CDP-diacylglycerol synthetase (n-C18:1) (EC 2.7.7.41), encoded by WP_085472216.1.
- CDP-1,2-dioctadec-11-enoylglycerol + Glycerol 3-phosphate → CMP + H+ + Phosphatidylglycerophosphate (dioctadec-11-enoyl, n-C18:1) in the cytosol. Phosphatidylglycerol synthase (n-C18:1) (EC 2.7.8.5), no gene assigned.
- CDP-1,2-dioctadec-11-enoylglycerol + L-Serine → CMP + H+ + Phosphatidylserine (dioctadec-11-enoyl, n-C18:1) in the cytosol. Phosphatidylserine syntase (n-C18:1) (EC 2.7.8.8), encoded by WP_085471164.1.
- H+ + Phosphatidylserine (dioctadec-11-enoyl, n-C18:1) → CO2 + Phosphatidylethanolamine (dioctadec-11-enoyl, n-C18:1) in the cytosol. Phosphatidylserine decarboxylase (n-C18:1) (EC 4.1.1.65), encoded by WP_085473976.1.
- 1,2-Diacyl-sn-glycerol (didodecanoyl, n-C12:0) + ATP → ADP + H+ + 1,2-didodecanoyl-sn-glycerol 3-phosphate in the cytosol. Diacylglycerol kinase (n-C12:0), encoded by WP_085471769.1.
- 1,2-Diacyl-sn-glycerol (ditetradecanoyl, n-C14:0) + ATP → ADP + H+ + 1,2-ditetradecanoyl-sn-glycerol 3-phosphate in the cytosol. Diacylglycerol kinase (n-C14:0), encoded by WP_085471769.1.
- 1,2-Diacyl-sn-glycerol (dihexadec-9-enoyl, n-C16:1) + ATP → ADP + H+ + 1,2-dihexadec-9-enoyl-sn-glycerol 3-phosphate in the cytosol. Diacylglycerol kinase (n-C16:1), encoded by WP_085471769.1.
- 1,2-Diacyl-sn-glycerol (dioctadecanoyl, n-C18:0) + ATP → ADP + H+ + 1,2-dioctadecanoyl-sn-glycerol 3-phosphate in the cytosol. Diacylglycerol kinase (n-C18:0), encoded by WP_085471769.1.
- 1,2-Diacyl-sn-glycerol (dioctadec-11-enoyl, n-C18:1) + ATP → ADP + H+ + 1,2-dioctadec-11-enoyl-sn-glycerol 3-phosphate in the cytosol. Diacylglycerol kinase (n-C18:1), encoded by WP_085471769.1.
- 2-tetradec-7-enoyl-sn-glycerol 3-phosphate + H2O → Glycerol 3-phosphate + 2 H+ + Tetradecenoate (n-C14:1) in the cytosol. Lysophospholipase L2 (2-acylglycerophosphotidate, n-C14:1) (EC 3.1.1.5), no gene assigned.
- Dodecanoyl-ACP (n-C12:0ACP) + Glycerol 3-phosphate → 1-dodecanoyl-sn-glycerol 3-phosphate + Acyl carrier protein in the cytosol. Glycerol-3-phosphate acyltransferase (C12:0) (EC 2.3.1.15), encoded by WP_085472270.1.
- Glycerol 3-phosphate + Myristoyl-ACP (n-C14:0ACP) → 1-tetradecanoyl-sn-glycerol 3-phosphate + Acyl carrier protein in the cytosol. Glycerol-3-phosphate acyltransferase (C14:0) (EC 2.3.1.15), encoded by WP_085472270.1.
- Glycerol 3-phosphate + Palmitoyl-ACP (n-C16:0ACP) → 1-hexadecanoyl-sn-glycerol 3-phosphate + Acyl carrier protein in the cytosol. Glycerol-3-phosphate acyltransferase (C16:0) (EC 2.3.1.15), encoded by WP_085471133.1 or WP_085472270.1.
- Glycerol 3-phosphate + Cis-hexadec-9-enoyl-[acyl-carrier protein] (n-C16:1) → 1-hexadec-9-enoyl-sn-glycerol 3-phosphate + Acyl carrier protein in the cytosol. Glycerol-3-phosphate acyltransferase (C16:1) (EC 2.3.1.15), encoded by WP_085471133.1 or WP_085472270.1.
- Glycerol 3-phosphate + Octadecanoyl-ACP (n-C18:0ACP) → 1-octadecanoyl-sn-glycerol 3-phosphate + Acyl carrier protein in the cytosol. Glycerol-3-phosphate acyltransferase (C18:0) (EC 2.3.1.15), encoded by WP_085471133.1 or WP_085472270.1.
- Glycerol 3-phosphate + Cis-octadec-11-enoyl-[acyl-carrier protein] (n-C18:1) → 1-octadec-11-enoyl-sn-glycerol 3-phosphate + Acyl carrier protein in the cytosol. Glycerol-3-phosphate acyltransferase (C18:1) (EC 2.3.1.15), encoded by WP_085471133.1 or WP_085472270.1.
- Glycerol 3-phosphate + NAD+ ⇌ Dihydroxyacetone phosphate + H+ + NADH in the cytosol. Glycerol-3-phosphate dehydrogenase (NAD) (EC 1.1.1.94), encoded by WP_085471902.1.
- 2-Acyl-sn-glycero-3-phosphoethanolamine (n-C14:1) + ATP + Tetradecenoate (n-C14:1) → AMP + Phosphatidylethanolamine (ditetradec-7-enoyl, n-C14:1) + Diphosphate in the cytosol. 2-acyl-glycerophospho-ethanolamine acyltransferase (n-C14:1), no gene assigned.
- 2-Acyl-sn-glycero-3-phosphoethanolamine (n-C18:0) + H2O → Sn-Glycero-3-phosphoethanolamine + H+ + Octadecanoate (n-C18:0) in the cytosol. Lysophospholipase L2 (2-acylglycerophosphoethanolamine, n-C18:0) (EC 3.1.1.5), no gene assigned.
- Sn-Glycero-3-phosphoethanolamine + H2O → Ethanolamine + Glycerol 3-phosphate + H+ in the cytosol. Glycerophosphodiester phosphodiesterase (Glycerophosphoethanolamine) (EC 3.1.4.46), encoded by WP_085471276.1 or WP_085471516.1 or WP_085471967.1.
- 2-Acyl-sn-glycero-3-phosphoglycerol (n-C12:0) + H2O → Dodecanoate (n-C12:0) + Glycerophosphoglycerol + H+ in the cytosol. Lysophospholipase L2 (2-acylglycerophosphoglycerol, n-C12:0), no gene assigned.
- Glycerophosphoglycerol + H2O → Glycerol + Glycerol 3-phosphate + H+ in the cytosol. Glycerophosphodiester phosphodiesterase (Glycerophosphoglycerol) (EC 3.1.4.46), encoded by WP_085471276.1 or WP_085471516.1 or WP_085471967.1.
- 2-Acyl-sn-glycero-3-phosphoglycerol (n-C14:0) + H2O → Glycerophosphoglycerol + H+ + Tetradecanoate (n-C14:0) in the cytosol. Lysophospholipase L2 (2-acylglycerophosphoglycerol, n-C14:0), no gene assigned.
- 2-Acyl-sn-glycero-3-phosphoglycerol (n-C16:1) + H2O → Glycerophosphoglycerol + H+ + Hexadecenoate (n-C16:1) in the cytosol. Lysophospholipase L2 (2-acylglycerophosphoglycerol, n-C16:1), no gene assigned.
- 2-Acyl-sn-glycero-3-phosphoglycerol (n-C18:0) + H2O → Glycerophosphoglycerol + H+ + Octadecanoate (n-C18:0) in the cytosol. Lysophospholipase L2 (2-acylglycerophosphoglycerol, n-C18:0), no gene assigned.
- 2-Acyl-sn-glycero-3-phosphoglycerol (n-C18:1) + H2O → Glycerophosphoglycerol + H+ + Octadecenoate (n-C18:1) in the cytosol. Lysophospholipase L2 (2-acylglycerophosphoglycerol, n-C18:1), no gene assigned.
- H2O + 1,2-didodecanoyl-sn-glycerol 3-phosphate → 1,2-Diacyl-sn-glycerol (didodecanoyl, n-C12:0) + Phosphate in the periplasm. Phosphatidate phosphatase (periplasmic, n-C12:0), no gene assigned.
- H2O + 1,2-ditetradecanoyl-sn-glycerol 3-phosphate → 1,2-Diacyl-sn-glycerol (ditetradecanoyl, n-C14:0) + Phosphate in the periplasm. Phosphatidate phosphatase (periplasmic, n-C14:0), no gene assigned.
- H2O + 1,2-dihexadec-9-enoyl-sn-glycerol 3-phosphate → 1,2-Diacyl-sn-glycerol (dihexadec-9-enoyl, n-C16:1) + Phosphate in the periplasm. Phosphatidate phosphatase (periplasmic, n-C16:1), no gene assigned.
- H2O + 1,2-dioctadecanoyl-sn-glycerol 3-phosphate → 1,2-Diacyl-sn-glycerol (dioctadecanoyl, n-C18:0) + Phosphate in the periplasm. Phosphatidate phosphatase (periplasmic, n-C18:0), no gene assigned.
- H2O + 1,2-dioctadec-11-enoyl-sn-glycerol 3-phosphate → 1,2-Diacyl-sn-glycerol (dioctadec-11-enoyl, n-C18:1) + Phosphate in the periplasm. Phosphatidate phosphatase (periplasmic, n-C18:1), no gene assigned.
- H2O + Phosphatidylglycerophosphate (didodecanoyl, n-C12:0) → Phosphatidylglycerol (didodecanoyl, n-C12:0) + Phosphate in the periplasm. Phosphatidylglycerol phosphate phosphatase (periplasm, n-C14:0) (EC 3.1.3.27), no gene assigned.
- H2O + Phosphatidylglycerol (didodecanoyl, n-C12:0) → 2-Acyl-sn-glycero-3-phosphoglycerol (n-C12:0) + Dodecanoate (n-C12:0) + H+ in the periplasm. Phospholipase A1 (phosphatidylglycerol, n-C12:0) (periplasm), no gene assigned.
- H2O + Phosphatidylglycerophosphate (ditetradecanoyl, n-C14:0) → Phosphatidylglycerol (ditetradecanoyl, n-C14:0) + Phosphate in the periplasm. Phosphatidylglycerol phosphate phosphatase (periplasm, n-C14:0), no gene assigned.
- H2O + Phosphatidylglycerol (ditetradecanoyl, n-C14:0) → 2-Acyl-sn-glycero-3-phosphoglycerol (n-C14:0) + H+ + Tetradecanoate (n-C14:0) in the periplasm. Phospholipase A1 (phosphatidylglycerol, n-C14:0) (periplasm), no gene assigned.
- H2O + Phosphatidylglycerophosphate (dihexadec-9-enoyl, n-C16:1) → Phosphatidylglycerol (dihexadec-9-enoyl, n-C16:1) + Phosphate in the periplasm. Phosphatidylglycerol phosphate phosphatase (periplasm, n-C16:1) (EC 3.1.3.27), no gene assigned.
- H2O + Phosphatidylglycerol (dihexadec-9-enoyl, n-C16:1) → 2-Acyl-sn-glycero-3-phosphoglycerol (n-C16:1) + H+ + Hexadecenoate (n-C16:1) in the periplasm. Phospholipase A1 (phosphatidylglycerol, n-C16:1) (periplasm), no gene assigned.
- H2O + Phosphatidylglycerophosphate (dioctadecanoyl, n-C18:0) → Phosphatidylglycerol (dioctadecanoyl, n-C18:0) + Phosphate in the periplasm. Phosphatidylglycerol phosphate phosphatase (periplasm, n-C18:0) (EC 3.1.3.27), no gene assigned.
- H2O + Phosphatidylglycerol (dioctadecanoyl, n-C18:0) → 2-Acyl-sn-glycero-3-phosphoglycerol (n-C18:0) + H+ + Octadecanoate (n-C18:0) in the periplasm. Phospholipase A1 (phosphatidylglycerol, n-C18:0) (periplasm), no gene assigned.
- H2O + Phosphatidylglycerophosphate (dioctadec-11-enoyl, n-C18:1) → Phosphatidylglycerol (dioctadec-11-enoyl, n-C18:1) + Phosphate in the periplasm. Phosphatidylglycerol phosphate phosphatase (periplasm, n-C18:1) (EC 3.1.3.27), no gene assigned.
- H2O + Phosphatidylglycerol (dioctadec-11-enoyl, n-C18:1) → 2-Acyl-sn-glycero-3-phosphoglycerol (n-C18:1) + H+ + Octadecenoate (n-C18:1) in the periplasm. Phospholipase A1 (phosphatidylglycerol, n-C18:1) (periplasm), no gene assigned.
- H2O + 1,2-ditetradec-7-enoyl-sn-glycerol 3-phosphate → 2-tetradec-7-enoyl-sn-glycerol 3-phosphate + Tetradecenoate (n-C14:1) in the periplasm. Phospholipase A1 (phosphatidate, n-C14:1) (periplasm) (EC 3.1.1.32), no gene assigned.
- H2O + Phosphatidylethanolamine (ditetradec-7-enoyl, n-C14:1) → 2-Acyl-sn-glycero-3-phosphoethanolamine (n-C14:1) + H+ + Tetradecenoate (n-C14:1) in the periplasm. Phospholipase A1 (phosphatidylethanolamine, n-C14:1) (periplasm), no gene assigned.
- H2O + Phosphatidylethanolamine (dioctadecanoyl, n-C18:0) → 2-Acyl-sn-glycero-3-phosphoethanolamine (n-C18:0) + H+ + Octadecanoate (n-C18:0) in the periplasm. Phospholipase A1 (phosphatidylethanolamine, n-C18:0) (periplasm) (EC 3.1.1.32), no gene assigned.
- H2O + Phosphatidylglycerol (dihexadecanoyl, n-C16:0) → 2-Acyl-sn-glycero-3-phosphoglycerol (n-C16:0) + H+ + Hexadecanoate (n-C16:0) in the periplasm. Phospholipase A1 (phosphatidylglycerol, n-C16:0) (periplasm), no gene assigned.
- H2O + 1,2-dihexadecanoyl-sn-glycerol 3-phosphate → 1-hexadecanoyl-sn-glycerol 3-phosphate + H+ + Hexadecanoate (n-C16:0) in the periplasm. Phospholipase A2 (phosphatidate, n-C16:0) (periplasm) (EC 3.1.1.4), no gene assigned.
- 1-hexadecanoyl-sn-glycerol 3-phosphate + H2O → Glycerol 3-phosphate + H+ + Hexadecanoate (n-C16:0) in the periplasm. Lysophospholipase L1 (2-acylglycerophosphotidate, n-C16:0) (periplasm) (EC 3.1.1.5), no gene assigned.
- H2O + Phosphatidylethanolamine (didodecanoyl, n-C12:0) → 1-Acyl-sn-glycero-3-phosphoethanolamine (n-C12:0) + Dodecanoate (n-C12:0) + H+ in the periplasm. Phospholipase A2 (phosphatidylethanolamine, n-C12:0) (periplasm), no gene assigned.
- 1-Acyl-sn-glycero-3-phosphoethanolamine (n-C12:0) + H2O → Dodecanoate (n-C12:0) + Sn-Glycero-3-phosphoethanolamine + H+ in the periplasm. Lysophospholipase L1 (2-acylglycerophosphoethanolamine, n-C12:0) (periplasm), no gene assigned.
- H2O + Phosphatidylethanolamine (ditetradecanoyl, n-C14:0) → 1-Acyl-sn-glycero-3-phosphoethanolamine (n-C14:0) + H+ + Tetradecanoate (n-C14:0) in the periplasm. Phospholipase A2 (phosphatidylethanolamine, n-C14:0) (periplasm), no gene assigned.
- 1-Acyl-sn-glycero-3-phosphoethanolamine (n-C14:0) + H2O → Sn-Glycero-3-phosphoethanolamine + H+ + Tetradecanoate (n-C14:0) in the periplasm. Lysophospholipase L1 (2-acylglycerophosphoethanolamine, n-C14:0) (periplasm), no gene assigned.
- H2O + Phosphatidylethanolamine (dihexadecanoyl, n-C16:0) → 1-Acyl-sn-glycero-3-phosphoethanolamine (n-C16:0) + H+ + Hexadecanoate (n-C16:0) in the periplasm. Phospholipase A2 (phosphatidylethanolamine, n-C16:0) (periplasm), no gene assigned.
- 1-Acyl-sn-glycero-3-phosphoethanolamine (n-C16:0) + H2O → Sn-Glycero-3-phosphoethanolamine + H+ + Hexadecanoate (n-C16:0) in the periplasm. Lysophospholipase L1 (2-acylglycerophosphoethanolamine, n-C16:0) (periplasm), no gene assigned.